Gut microbiome atlas model msp_0149: Glycerophospholipid metabolism
Organism: unclassified Bacteroides (metagenomic species pangenome msp_0149)
12 reactions.
The model file names no subsystems; reactions are grouped by the subsystem or pathway that their identifiers have in BiGG, VMH, KEGG or MetaCyc, so a group may be only a fragment of its pathway.

reaction | equation | compartment | EC | gene rule | PMID
sn-Glycero-3-phosphocholine glycerophosphohydrolase | H2O + Glycerophosphocholine => Glycerol-3-phosphate + Choline | cytosol | 3.1.4.2, 3.1.4.46 | - | -
sn-Glycerol-3-phosphate:(acceptor) 2-oxidoreductase | FAD + Glycerol-3-phosphate <=> Glycerone-phosphate + FADH2 | cytosol | 1.1.99.5 | - | -
sn-Glycerol-3-phosphate:NAD+ 2-oxidoreductase | NADH + H+ + Glycerone-phosphate => NAD + Glycerol-3-phosphate | cytosol | 1.1.1.8, 1.1.1.94, 1.1.1.261 | - | -
sn-Glycero-3-phosphoethanolamine glycerophosphohydrolase | H2O + Glycerophosphoethanolamine => Glycerol-3-phosphate + Aminoethanol | cytosol | 3.1.4.2, 3.1.4.46 | - | -
CTP:phosphatidate cytidyltransferase | CTP + 1,2-diacyl-sn-glycerol 3-phosphate <=> PPi + CDP-diacylglycerol | cytosol | 2.7.7.41 | - | -
rxn06081 | CDP-diacylglycerol + Phosphatidylglycerol => CMP + Cardiolipin | cytosol | 2.7.8.- | - | -
cardiolipin synthase | 2 Phosphatidylglycerol <=> Glycerol + Cardiolipin | cytosol | 2.7.8.- | - | -
Phosphatidylglycerophosphate phosphohydrolase | H2O + Phosphatidylglycerophosphate => Phosphate + H+ + Phosphatidylglycerol | cytosol | 3.1.3.27 | - | -
Phsophatidyl-L-serine carboxy-lyase | H+ + ps_BS => CO2 + Phosphatidylethanolamine | cytosol | 4.1.1.65 | - | -
S-Adenosyl-L-methionine:phosphatidylethanolamine N-methyltransferase | S-Adenosyl-L-methionine + Phosphatidylethanolamine => S-Adenosyl-homocysteine + H+ + Phosphatidyl-N-methylethanolamine | cytosol | 2.1.1.17 | - | -
S-Adenosyl-L-methionine:phosphatidyl-N-methylethanolamine | S-Adenosyl-homocysteine + H+ + Lecithin => S-Adenosyl-L-methionine + Phosphatidyl-N-dimethylethanolamine | cytosol | 2.1.1.71 | - | -
S-Adenosyl-L-methionine:phosphatidyl-N-methylethanolamine | S-Adenosyl-L-methionine + Phosphatidyl-N-methylethanolamine <=> S-Adenosyl-homocysteine + Phosphatidyl-N-dimethylethanolamine | cytosol | 2.1.1.71 | - | -